MapMan bin: RNA processing > organelle machinery > RNA modification > C-to-U RNA editing > PPR-type RNA editing factor activities > RNA editing factor (CRR4)
Species: Cardamine hirsuta
Database: MapMan bin assignment (PLAZA 5.0)
Identifier: 16.11.3.3.4.56
Parent bin: RNA processing > organelle machinery > RNA modification > C-to-U RNA editing > PPR-type RNA editing factor activities

Genes assigned to this bin (1):
- CARHR140560
